Phenylalanine, tyrosine and tryptophan biosynthesis - Methanogenium sp. S4BF
KEGG pathway mesb00400
Organism: Methanogenium sp. S4BF (Prokaryotes > Archaea > Methanobacteriota > Methanogenium)
Genes are placed on KEGG's reference pathway by orthology. The organism may not use every step.
Class: Metabolism > Amino acid metabolism

## Tryptophan biosynthesis, chorismate => tryptophan (module M00023, complete in this genome)
Step 1: Chorismate => Anthranilate. Chorismate + Ammonia <=> Anthranilate + Pyruvate + H2O (R00985, EC 4.1.3.27). Catalysed by anthranilate synthase component I: L1S32_07585; anthranilate synthase component II: L1S32_07580. Alternatively: Chorismate + L-Glutamine <=> Anthranilate + Pyruvate + L-Glutamate (R00986, EC 4.1.3.27). Catalysed by anthranilate synthase component I: L1S32_07585; anthranilate synthase component II: L1S32_07580.
Step 2: Anthranilate <=> N-(5-Phospho-D-ribosyl)anthranilate. N-(5-Phospho-D-ribosyl)anthranilate + Diphosphate <=> Anthranilate + 5-Phospho-alpha-D-ribose 1-diphosphate (R01073, EC 2.4.2.18). Catalysed by anthranilate phosphoribosyltransferase: trpD (L1S32_07575).
Step 3: N-(5-Phospho-D-ribosyl)anthranilate <=> 1-(2-Carboxyphenylamino)-1-deoxy-D-ribulose 5-phosphate (R03509, EC 5.3.1.24). Catalysed by phosphoribosylanthranilate isomerase: L1S32_00850, L1S32_07565.
Step 4: 1-(2-Carboxyphenylamino)-1-deoxy-D-ribulose 5-phosphate <=> Indoleglycerol phosphate. 1-(2-Carboxyphenylamino)-1-deoxy-D-ribulose 5-phosphate <=> Indoleglycerol phosphate + CO2 + H2O (R03508, EC 4.1.1.48). Catalysed by indole-3-glycerol phosphate synthase: L1S32_07570.
Step 5: Indoleglycerol phosphate <=> L-Tryptophan. L-Serine + Indoleglycerol phosphate <=> L-Tryptophan + D-Glyceraldehyde 3-phosphate + H2O (R02722, EC 4.2.1.20). Catalysed by tryptophan synthase alpha chain: trpA (L1S32_07555); tryptophan synthase beta chain: trpB (L1S32_07560); tryptophan synthase beta chain: L1S32_09830.

## Phenylalanine biosynthesis, chorismate => phenylpyruvate => phenylalanine (module M00024, partly present)
Step 1: Chorismate <=> Prephenate (R01715, EC 5.4.99.5). Catalysed by chorismate mutase: L1S32_09285.
Step 2: Prephenate => Phenylpyruvate. Prephenate <=> Phenylpyruvate + H2O + CO2 (R01373, EC 4.2.1.51). Catalysed by prephenate dehydratase: L1S32_07030.
Step 3: Phenylpyruvate <=> L-Phenylalanine. L-Phenylalanine + 2-Oxoglutarate <=> Phenylpyruvate + L-Glutamate (R00694, EC 2.6.1.1, 2.6.1.9). Catalysed by aspartate aminotransferase: L1S32_02895, L1S32_10100; histidinol-phosphate aminotransferase: L1S32_07710.

## Tyrosine biosynthesis, chorismate => HPP => tyrosine (module M00025, partly present)
Step 1: Chorismate <=> Prephenate. Reaction R01715 (L1S32_09285), as in step 1 of module M00024.
Step 2: Prephenate <=> 3-(4-Hydroxyphenyl)pyruvate. Prephenate + NAD+ <=> 3-(4-Hydroxyphenyl)pyruvate + CO2 + NADH + H+ (R01728, EC 1.3.1.12). Catalysed by prephenate dehydrogenase: L1S32_07035.
Step 3: 3-(4-Hydroxyphenyl)pyruvate <=> L-Tyrosine. L-Tyrosine + 2-Oxoglutarate <=> 3-(4-Hydroxyphenyl)pyruvate + L-Glutamate (R00734, EC 2.6.1.1, 2.6.1.9). Catalysed by aspartate aminotransferase: L1S32_02895, L1S32_10100; histidinol-phosphate aminotransferase: L1S32_07710.

## Further reactions
  3-Dehydroquinate <=> 3-Dehydroshikimate. 3-Dehydroquinate <=> 3-Dehydroshikimate + H2O (R03084, EC 4.2.1.10). Catalysed by 3-dehydroquinate dehydratase I: L1S32_01795.
  Shikimate 3-phosphate <=> 5-O-(1-Carboxyvinyl)-3-phosphoshikimate. Phosphoenolpyruvate + Shikimate 3-phosphate <=> Orthophosphate + 5-O-(1-Carboxyvinyl)-3-phosphoshikimate (R03460, EC 2.5.1.19). Catalysed by 3-phosphoshikimate 1-carboxyvinyltransferase: aroA (L1S32_07025).
  5-O-(1-Carboxyvinyl)-3-phosphoshikimate => Chorismate. 5-O-(1-Carboxyvinyl)-3-phosphoshikimate <=> Chorismate + Orthophosphate (R01714, EC 4.2.3.5). Catalysed by chorismate synthase: L1S32_07015.
  L-Arogenate => L-Phenylalanine. L-Arogenate <=> L-Phenylalanine + H2O + CO2 (R00691, EC 4.2.1.51). Catalysed by prephenate dehydratase: L1S32_07030.
  Indoleglycerol phosphate <=> Indole. Indoleglycerol phosphate <=> Indole + D-Glyceraldehyde 3-phosphate (R02340, EC 4.2.1.20). Catalysed by tryptophan synthase alpha chain: trpA; tryptophan synthase beta chain: trpB; tryptophan synthase beta chain: L1S32_09830.
  Indole => L-Tryptophan. L-Serine + Indole <=> L-Tryptophan + H2O (R00674, EC 4.2.1.20). Catalysed by tryptophan synthase alpha chain: trpA; tryptophan synthase beta chain: trpB; tryptophan synthase beta chain: L1S32_09830.
  D-Fructose 1,6-bisphosphate => 6-Deoxy-5-ketofructose 1-phosphate. Methylglyoxal + D-Fructose 1,6-bisphosphate <=> D-Glyceraldehyde 3-phosphate + 6-Deoxy-5-ketofructose 1-phosphate (R10049, EC 2.2.1.11). Catalysed by fructose-bisphosphate aldolase / 6-deoxy-5-ketofructose 1-phosphate synthase: L1S32_02930.
  6-Deoxy-5-ketofructose 1-phosphate + L-Aspartate 4-semialdehyde => 2-Amino-3,7-dideoxy-D-threo-hept-6-ulosonic acid. L-Aspartate 4-semialdehyde + 6-Deoxy-5-ketofructose 1-phosphate <=> 2-Amino-3,7-dideoxy-D-threo-hept-6-ulosonic acid + Hydroxypyruvaldehyde phosphate (R08568, EC 2.2.1.10). Catalysed by fructose-bisphosphate aldolase / 2-amino-3,7-dideoxy-D-threo-hept-6-ulosonate synthase: L1S32_07045, L1S32_07050.
  2-Amino-3,7-dideoxy-D-threo-hept-6-ulosonic acid => 3-Dehydroquinate. 2-Amino-3,7-dideoxy-D-threo-hept-6-ulosonic acid + H2O + NAD+ <=> 3-Dehydroquinate + Ammonia + NADH + H+ (R08569, EC 1.4.1.24). Catalysed by 3-dehydroquinate synthase II: L1S32_07040.
  D-Fructose 1-phosphate => 6-Deoxy-5-ketofructose 1-phosphate. Methylglyoxal + D-Fructose 1-phosphate <=> D-Glyceraldehyde + 6-Deoxy-5-ketofructose 1-phosphate (R10050, EC 2.2.1.11). Catalysed by fructose-bisphosphate aldolase / 6-deoxy-5-ketofructose 1-phosphate synthase: L1S32_02930.

## Compounds on the reference map, across all species
Phosphoenolpyruvate; L-Tryptophan; L-Phenylalanine; L-Tyrosine; Anthranilate; 5-Phospho-alpha-D-ribose 1-diphosphate; Phenylpyruvate; 3,4-Dihydroxybenzoate; Chorismate; Prephenate; D-Erythrose 4-phosphate; Quinate; D-Fructose 1,6-bisphosphate; L-Aspartate 4-semialdehyde; Indole; Shikimate; 3-Hydroxybenzoate; L-Arogenate; 3-Dehydroquinate; D-Fructose 1-phosphate; 3-(4-Hydroxyphenyl)pyruvate; 5-O-(1-Carboxyvinyl)-3-phosphoshikimate; 1-(2-Carboxyphenylamino)-1-deoxy-D-ribulose 5-phosphate; 3-Dehydroshikimate; Shikimate 3-phosphate; Indoleglycerol phosphate; N-(5-Phospho-D-ribosyl)anthranilate; 2-Dehydro-3-deoxy-D-arabino-heptonate 7-phosphate; 6-Deoxy-5-ketofructose 1-phosphate; 2-Amino-3,7-dideoxy-D-threo-hept-6-ulosonic acid; L-Homophenylalanine; 2-Oxo-4-phenylbutyric acid; 2-Benzylmalic acid; 3-Benzylmalic acid; (4R,5R)-4,5-Dihydroxycyclohexa-1(6),2-diene-1-carboxylate

## Modules complete in this genome
  Tryptophan biosynthesis, chorismate => tryptophan (M00023)

## Related pathways
  Glycolysis / Gluconeogenesis; Pentose phosphate pathway; Ubiquinone and other terpenoid-quinone biosynthesis; Tyrosine metabolism; Phenylalanine metabolism; Tryptophan metabolism; Carbon fixation by Calvin cycle; Folate biosynthesis
